Teichoic acid biosynthesis in Paenibacillus dendritiformis C454

Class: Cell wall biogenesis. Proteins placed by automatic annotation (unreviewed entries).

Member: N-acetylglucosaminyldiphosphoundecaprenol N-acetyl-beta-D-mannosaminyltransferase (EC 2.4.1.187). Genes: PDENDC454_01515 (H3S9X0), PDENDC454_22669 (H3SLU7)
  UDP-N-acetyl-alpha-D-mannosamine + N-acetyl-alpha-D-glucosaminyl-di-trans,octa-cis-undecaprenyl diphosphate = N-acetyl-beta-D-mannosaminyl-(1->4)-N-acetyl-alpha-D-glucosaminyl di-trans,octa-cis-undecaprenyl diphosphate + UDP + H(+) [RHEA:16053]
